A KEGG organism pathway
Organism: Streptococcus macedonicus (Prokaryotes > Bacteria > Bacilli > Streptococcus)
The steps and any description are KEGG's general ones. This genome's genes are matched to them by orthology.

[Interactions and regulation (reference wiring, genes placed by orthology)]
- ptsI activates ptsH by phosphorylation.
- ptsH activates scrA, bglP, the complex of lacE + lacF, the complex of manZ + manY + manX, SMA_0126 [agaF] and the complex of SMA_0203 [gatB] + SMA_0204 [gatC] + SMA_0202 [gatA] by phosphorylation.
- The complex of manZ + manY + manX is linked to D-Mannose 6-phosphate (relation type not given).
- bglP is linked to Arbutin 6-phosphate/Salicin 6-phosphate (relation type not given).
- scrA is linked to Sucrose 6-phosphate (relation type not given).
- SMA_0126 [agaF] is linked to D-Galactosamine 6-phosphate (relation type not given).
- SMA_0126 [agaF] is linked to N-Acetyl-D-galactosamine 6-phosphate (relation type not given).
- The complex of lacE + lacF is linked to Lactose 6'-phosphate (relation type not given).
- The complex of SMA_0203 [gatB] + SMA_0204 [gatC] + SMA_0202 [gatA] is linked to D-Galactose 6-phosphate (relation type not given).
- ptsH activates fruA by phosphorylation.
- D-Mannose is linked to the complex of manZ + manY + manX (relation type not given).
- fruK is linked to beta-D-Fructose 1,6-bisphosphate (relation type not given).
- Sucrose is linked to scrA (relation type not given).
- Arbutin/Salicin is linked to bglP (relation type not given).
- N-Acetyl-D-galactosamine is linked to SMA_0126 [agaF] (relation type not given).
- D-Galactosamine is linked to SMA_0126 [agaF] (relation type not given).
- Lactose is linked to the complex of lacE + lacF (relation type not given).
- D-Galactose is linked to the complex of SMA_0203 [gatB] + SMA_0204 [gatC] + SMA_0202 [gatA] (relation type not given).

[Genes]
- ptsI (SMA_0686): Phosphoenolpyruvate-protein phosphotransferase of PTS system [K08483; EC 2.7.3.9]
- ptsH (SMA_0685): Phosphocarrier protein of PTS system [K02784]
- SMA_0173: PTS system, maltose and glucose-specific IIC IIB and IIA components [K20108; EC 2.7.1.208]
- scrA (SMA_1804): PTS system, sucrose-specific IIB component/PTS system, sucrose-specific IIC component/PTS system, sucrose-specific IIA component [K02810; EC 2.7.1.211]
- bglP (SMA_1123): PTS system, beta-glucoside-specific IIB component/PTS system, beta-glucoside-specific IIC component/PTS system, beta-glucoside-specific IIA component [K02757; EC 2.7.1.-]
- bglP (SMA_1597): PTS system, beta-glucoside-specific IIB component/PTS system, beta-glucoside-specific IIC component/PTS system, beta-glucoside-specific IIA component [K02757; EC 2.7.1.-]
- lacF (SMA_0209): PTS system, lactose-specific IIA component [K02786; EC 2.7.1.207]
- lacF (SMA_1159): PTS system, lactose-specific IIA component [K02786; EC 2.7.1.207]
- lacE (SMA_0210): PTS system, lactose-specific IIB component/PTS system, lactose-specific IIC component [K02788; EC 2.7.1.207]
- lacE (SMA_1158): PTS system, lactose-specific IIB component/PTS system, lactose-specific IIC component [K02788; EC 2.7.1.207]
- manX (SMA_0378): PTS system, mannose-specific IIB component / PTS system, mannose-specific IIA component [K02794; EC 2.7.1.191]
- manY (SMA_0377): PTS system, mannose-specific IIC component [K02795]
- manZ (SMA_0376): PTS system, mannose-specific IID component [K02796]
- SMA_0126: PTS system, fructose-and mannose-inducible IIA component [K02744; EC 2.7.1.-]
- SMA_0202: PTS system, galactose-specific IIA component [K20112; EC 2.7.1.204]
- SMA_0203: PTS system, galactose-specific IIB component [K20113; EC 2.7.1.204]
- SMA_0204: PTS system, galactose-specific IIC component [K20114]
- fruA (SMA_1243): PTS system, fructose-specific IIA component/PTS system, fructose-specific IIB component/PTS system, fructose-specific IIC component [K02770; EC 2.7.1.202]
- fruK (SMA_1244): 1-phosphofructokinase [K00882; EC 2.7.1.56]

Name of this pathway: Phosphotransferase system (PTS) - Streptococcus macedonicus
KEGG pathway smn02060
Class: Environmental Information Processing > Membrane transport
